Nucleotide catabolism

Organism: Bos taurus
Source: Reactome R-BTA-8956319; GO: nucleobase-containing small molecule catabolic process (GO:0034656)

Inferred computationally, by protein orthology, from the curated human pathway; names of forms and residue numbers follow that pathway's proteins.

Evidence (PubMed): 4620886, 3090932, 10989446

Parent pathway: Nucleotide metabolism
Sub-pathways:
- Phosphate bond hydrolysis by NTPDase proteins
- Pyrimidine catabolism
- Purine catabolism

Steps:

Step 1. SAMHD1:Zn2+ tetramer hydrolyzes dNTP to nucleoside and triphosphate
Reaction: H2O + dNTP(4-) => PPPi + H+ + 2'-deoxynucleoside
Takes place in: nucleoplasm
Catalysed by: SAMHD1:Zn2+ tetramer, triphosphoric monoester hydrolase activity (EC 3.1.5)
Activators (+): dGTP
Where:
  dNTP(4-) = 2'-deoxyribonucleoside 5'-triphosphate(4-)
  PPPi = triphosphate(5-)
  2'-deoxynucleoside = 2'-deoxyribonucleoside
  SAMHD1:Zn2+ tetramer = complex of 4 Zn2+, 4 SAMHD1
Evidence (PubMed): 24217394, 23858451, 22069334, 19525956, 22056990, 23426366

Genes (sub-pathways included) (33): DNPH1, DPYS, ENTPD1, ENTPD2, ENTPD3, ENTPD4, ENTPD5, ENTPD6, ENTPD7, ENTPD8, F1MMR8, F1N549, G3MYD8, GDA, ITPA, NT5C, NT5C1A, NT5C1B, NT5C2, NT5C3A, NT5E, NT5M, NUDT1, NUDT15, NUDT16, NUDT18, NUDT9, PNP, SAMHD1, UPB1, UPP1, UPP2, XDH